Heme synthesis in Staphylococcus saprophyticus subsp saprophyticus KACC 16562
Subsystem of AGORA2 Staphylococcus saprophyticus subsp saprophyticus KACC 16562, a genome-scale metabolic model of Staphylococcus saprophyticus subsp saprophyticus KACC 16562, version 2.01. It holds 10 reactions and 10 genes.

reaction | equation | compartment | EC | gene rule | PMID
G1SAT: glutamate-1-semialdehyde aminotransferase | L-Glutamate 1-semialdehyde ⇌ 5-Amino-4-oxopentanoate | cytosol | 5.4.3.8 | SSME_RS05985 or SSME_RS04575 | -
PPBNGS: Porphobilinogen Synthase | 2 5-Amino-4-oxopentanoate → 2 H2O + H+ + Porphobilinogen | cytosol | 4.2.1.24 | SSME_RS05980 | -
HMBS: Hydroxymethylbilane Synthase | H2O + 4 Porphobilinogen → Hydroxymethylbilane + 4 Ammonium | cytosol | 2.5.1.61, 4.3.1.8 | SSME_RS05970 | -
UPP3S: Uroporphyrinogen-Iii Synthase | Hydroxymethylbilane → H2O + Uroporphyrinogen III | cytosol | 4.2.1.75 | SSME_RS05975 | -
UPPDC1: Uroporphyrinogen Decarboxylase (Uroporphyrinogen Iii) | 4 H+ + Uroporphyrinogen III → 4 CO2 + Coproporphyrinogen III | cytosol | 4.1.1.37 | SSME_RS04885 | -
CPPPGO: Coproporphyrinogen Oxidase (O2 Required) | Coproporphyrinogen III + 2 H+ + O2 → 2 CO2 + 2 H2O + Protoporphyrinogen IX | cytosol | 1.3.3.3 | SSME_RS06475 | -
PPPH: protoporphyrin hydrolase | 3 O2 + 2 Protoporphyrinogen IX → 6 H2O + 2 Protoporphyrin | cytosol | 1.3.3.4 | SSME_RS04895 | -
FCLTc: Ferrochelatase, Cytosol | Fe2+ + Protoporphyrin → 2 H+ + Protoheme | cytosol | - | SSME_RS04890 | -
HEMEOS: Heme O synthase | Farnesyl diphosphate + H2O + Protoheme → Heme O + Diphosphate | cytosol | 2.5.1.- | SSME_RS09090 | -
UPPDC2b: uroporphyrinogen decarboxylase (uroporphyrinogen I) | UroporphyrinogenI + 4 H+ → 4 CO2 + Coproporphyrinogen I | cytosol | 4.1.1.37 | SSME_RS04885 | -

Genes: SSME_RS06475, SSME_RS04890, SSME_RS05985, SSME_RS04575, SSME_RS09090, SSME_RS05970, SSME_RS05980, SSME_RS04895, SSME_RS05975, SSME_RS04885